A KEGG organism pathway
Organism: Pseudomonas vanderleydeniana (Prokaryotes > Bacteria > other Gammaproteobacteria > Pseudomonas)
The steps and any description are KEGG's general ones. This genome's genes are matched to them by orthology.

[Reaction sequence 1]
1. D-Ribulose 5-phosphate <=> D-Arabinose 5-phosphate. D-Arabinose 5-phosphate <=> D-Ribulose 5-phosphate (R01530, EC 5.3.1.13). Catalysed by arabinose-5-phosphate isomerase: HU752_027895.
2. D-Arabinose 5-phosphate => 3-Deoxy-D-manno-octulosonate 8-phosphate. 3-Deoxy-D-manno-octulosonate 8-phosphate + Orthophosphate <=> Phosphoenolpyruvate + D-Arabinose 5-phosphate + H2O (R03254, EC 2.5.1.55). Catalysed by 2-dehydro-3-deoxyphosphooctonate aldolase (KDO 8-P synthase): kdsA (HU752_007015).
3. 3-Deoxy-D-manno-octulosonate 8-phosphate => 3-Deoxy-D-manno-octulosonate. 3-Deoxy-D-manno-octulosonate 8-phosphate + H2O <=> 3-Deoxy-D-manno-octulosonate + Orthophosphate (R03350, EC 3.1.3.45). Catalysed by 3-deoxy-D-manno-octulosonate 8-phosphate phosphatase (KDO 8-P phosphatase): HU752_027900.
4. 3-Deoxy-D-manno-octulosonate => CMP-3-deoxy-D-manno-octulosonate. CTP + 3-Deoxy-D-manno-octulosonate <=> Diphosphate + CMP-3-deoxy-D-manno-octulosonate (R03351, EC 2.7.7.38). Catalysed by 3-deoxy-manno-octulosonate cytidylyltransferase (CMP-KDO synthetase): kdsB (HU752_024580).

[Reaction sequence 2]
1. D-Glucose 1-phosphate => dTDP-glucose. dTTP + D-Glucose 1-phosphate <=> Diphosphate + dTDP-glucose (R02328, EC 2.7.7.24). Catalysed by glucose-1-phosphate thymidylyltransferase: rfbA (HU752_002450).
2. dTDP-glucose => dTDP-4-oxo-6-deoxy-D-glucose. dTDP-glucose <=> dTDP-4-oxo-6-deoxy-D-glucose + H2O (R06513, EC 4.2.1.46). Catalysed by dTDP-glucose 4,6-dehydratase: rfbB (HU752_002455).
3. dTDP-4-oxo-6-deoxy-D-glucose <=> dTDP-4-dehydro-beta-L-rhamnose (R06514, EC 5.1.3.13). Catalysed by dTDP-4-dehydrorhamnose 3,5-epimerase: rfbC (HU752_002445), HU752_009030.
4. dTDP-4-dehydro-beta-L-rhamnose => dTDP-L-rhamnose. dTDP-L-rhamnose + NADP+ <=> dTDP-4-dehydro-beta-L-rhamnose + NADPH + H+ (R02777, EC 1.1.1.133). Catalysed by dTDP-4-dehydrorhamnose reductase: rfbD (HU752_002440), HU752_029220.

[Reaction sequence 3]
1. UDP-N-acetyl-alpha-D-glucosamine <=> UDP-N-acetyl-D-mannosamine (R00420, EC 5.1.3.14). Catalysed by UDP-N-acetylglucosamine 2-epimerase (non-hydrolysing): wecB (HU752_009790), wecB (HU752_020260).
2. UDP-N-acetyl-D-mannosamine => UDP-N-acetyl-D-mannosaminouronate. UDP-N-acetyl-D-mannosamine + 2 NAD+ + H2O <=> UDP-N-acetyl-D-mannosaminouronate + 2 NADH + 2 H+ (R03317, EC 1.1.1.336). Catalysed by UDP-N-acetyl-D-mannosaminuronic acid dehydrogenase: wecC (HU752_009795).

[Reaction sequence 4 (genes listed for only part of it)]
1. UDP-glucose => UDP-glucuronate. UDP-glucose + H2O + 2 NAD+ <=> UDP-glucuronate + 2 NADH + 2 H+ (R00286, EC 1.1.1.22). Catalysed by UDPglucose 6-dehydrogenase: HU752_017385.
2. UDP-glucuronate => UDP-L-Ara4O. UDP-glucuronate + NAD+ <=> UDP-L-Ara4O + CO2 + NADH + H+ (R07658, EC 1.1.1.305). Catalysed by UDP-4-amino-4-deoxy-L-arabinose formyltransferase / UDP-glucuronic acid dehydrogenase (UDP-4-keto-hexauronic acid decarboxylating): arnA (HU752_017360).
3. UDP-L-Ara4O => UDP-L-Ara4N. Reaction R07659. No gene is listed for this step.
4. UDP-L-Ara4N => UDP-L-Ara4FN. 10-Formyltetrahydrofolate + UDP-L-Ara4N <=> Tetrahydrofolate + UDP-L-Ara4FN (R07660, EC 2.1.2.13). Catalysed by UDP-4-amino-4-deoxy-L-arabinose formyltransferase / UDP-glucuronic acid dehydrogenase (UDP-4-keto-hexauronic acid decarboxylating): arnA.
5. UDP-L-Ara4FN => Undecaprenyl phosphate alpha-L-Ara4FN. UDP-L-Ara4FN + di-trans,poly-cis-Undecaprenyl phosphate <=> Undecaprenyl phosphate alpha-L-Ara4FN + UDP (R07661, EC 2.4.2.53). Catalysed by undecaprenyl-phosphate 4-deoxy-4-formamido-L-arabinose transferase: arnC (HU752_017355).
6. Undecaprenyl phosphate alpha-L-Ara4FN => Undecaprenyl phosphate alpha-L-Ara4N. Undecaprenyl phosphate alpha-L-Ara4FN + H2O <=> Undecaprenyl phosphate alpha-L-Ara4N + Formate (R07662, EC 3.5.1.-). Catalysed by undecaprenyl phosphate-alpha-L-ara4FN deformylase: HU752_017365.

[Reaction sequence 5 (genes listed for only part of it)]
1. Sedoheptulose 7-phosphate <=> D-glycero-beta-D-manno-Heptose 7-phosphate (R05645, EC 5.3.1.28). Catalysed by D-sedoheptulose 7-phosphate isomerase: HU752_005815.
2. D-glycero-beta-D-manno-Heptose 7-phosphate => D-glycero-beta-D-manno-Heptose 1,7-bisphosphate. ATP + D-glycero-beta-D-manno-Heptose 7-phosphate <=> ADP + D-glycero-beta-D-manno-Heptose 1,7-bisphosphate (R05646, EC 2.7.1.167). Catalysed by D-beta-D-heptose 7-phosphate kinase / D-beta-D-heptose 1-phosphate adenosyltransferase: hldE (HU752_003435).
3. D-glycero-beta-D-manno-Heptose 1,7-bisphosphate => D-glycero-beta-D-manno-Heptose 1-phosphate. D-glycero-beta-D-manno-Heptose 1,7-bisphosphate + H2O <=> D-glycero-beta-D-manno-Heptose 1-phosphate + Orthophosphate (R05647, EC 3.1.3.82). Catalysed by D-glycero-D-manno-heptose 1,7-bisphosphate phosphatase: gmhB (HU752_001105).
4. D-glycero-beta-D-manno-Heptose 1-phosphate => ADP-D-glycero-beta-D-manno-heptose. ATP + D-glycero-beta-D-manno-Heptose 1-phosphate <=> Diphosphate + ADP-D-glycero-beta-D-manno-heptose (R05644, EC 2.7.7.70). Catalysed by D-beta-D-heptose 7-phosphate kinase / D-beta-D-heptose 1-phosphate adenosyltransferase: hldE.
5. ADP-D-glycero-beta-D-manno-heptose => ADP-L-glycero-beta-D-manno-heptose. Reaction R05176. No gene is listed for this step.

[Reaction sequence 6 (genes listed for only part of it)]
1. D-Glucose 1-phosphate <=> CDP-glucose. CTP + D-Glucose 1-phosphate <=> Diphosphate + CDP-glucose (R00956, EC 2.7.7.33). Catalysed by glucose-1-phosphate cytidylyltransferase: rfbF (HU752_009020).
2. CDP-glucose => CDP-4-dehydro-6-deoxy-D-glucose. CDP-glucose <=> CDP-4-dehydro-6-deoxy-D-glucose + H2O (R02426, EC 4.2.1.45). Catalysed by CDP-glucose 4,6-dehydratase: rfbG (HU752_009025).
3. CDP-4-dehydro-6-deoxy-D-glucose => CDP-4-dehydro-3,6-dideoxy-D-glucose. CDP-4-dehydro-3,6-dideoxy-D-glucose + NAD+ + H2O <=> CDP-4-dehydro-6-deoxy-D-glucose + NADH + H+ (R03391, EC 1.17.1.1). Catalysed by CDP-4-dehydro-6-deoxyglucose reductase, E3: HU752_031310. Alternatively: CDP-4-dehydro-3,6-dideoxy-D-glucose + NADP+ + H2O <=> CDP-4-dehydro-6-deoxy-D-glucose + NADPH + H+ (R03392, EC 1.17.1.1). Catalysed by CDP-4-dehydro-6-deoxyglucose reductase, E3: HU752_031310.
4. CDP-4-dehydro-3,6-dideoxy-D-glucose => CDP-abequose. Reaction R08711. No gene is listed for this step.

[Reaction sequence 7 (genes listed for only part of it)]
1. Sedoheptulose 7-phosphate <=> D-glycero-alpha-D-manno-Heptose 7-phosphate (R09769, EC 5.3.1.28). Catalysed by D-sedoheptulose 7-phosphate isomerase: HU752_005815.
2. D-glycero-alpha-D-manno-Heptose 7-phosphate => D-glycero-alpha-D-manno-Heptose 1,7-bisphosphate. Reaction R09770. No gene is listed for this step.
3. D-glycero-alpha-D-manno-Heptose 1,7-bisphosphate => D-glycero-alpha-D-manno-Heptose 1-phosphate. D-glycero-alpha-D-manno-Heptose 1,7-bisphosphate + H2O <=> D-glycero-alpha-D-manno-Heptose 1-phosphate + Orthophosphate (R09771, EC 3.1.3.83). Catalysed by D-glycero-D-manno-heptose 1,7-bisphosphate phosphatase: gmhB.
4. D-glycero-alpha-D-manno-Heptose 1-phosphate => GDP-D-glycero-alpha-D-manno-heptose. Reaction R09772. No gene is listed for this step.

[Further reactions]
UDP-N-acetyl-alpha-D-glucosamine => UDP-2-acetamido-2,6-dideoxy-beta-L-arabino-hexos-4-ulose. UDP-N-acetyl-alpha-D-glucosamine <=> UDP-2-acetamido-2,6-dideoxy-beta-L-arabino-hexos-4-ulose + H2O (R09697, EC 4.2.1.115). Catalysed by UDP-N-acetylglucosamine 4,6-dehydratase: pseB (HU752_009050).
UDP-N-acetyl-alpha-D-glucosamine => UDP-2-acetamido-4-dehydro-2,6-dideoxyglucose. UDP-N-acetyl-alpha-D-glucosamine <=> UDP-2-acetamido-4-dehydro-2,6-dideoxyglucose + H2O (R10266, EC 4.2.1.135). Catalysed by UDP-N-acetylglucosamine 4,6-dehydratase: HU752_009880.
Pseudaminic acid => CMP-pseudaminic acid. Pseudaminic acid + CTP <=> CMP-pseudaminic acid + Diphosphate (R09843, EC 2.7.7.81). Catalysed by pseudaminic acid cytidylyltransferase: pseF (HU752_009065).
D-Mannose 1-phosphate <=> GDP-mannose. GTP + D-Mannose 1-phosphate <=> Diphosphate + GDP-mannose (R00885, EC 2.7.7.13). Catalysed by mannose-1-phosphate guanylyltransferase / mannose-6-phosphate isomerase: HU752_010125, HU752_027485.
D-Glucose 1-phosphate <=> UDP-glucose. UTP + D-Glucose 1-phosphate <=> Diphosphate + UDP-glucose (R00289, EC 2.7.7.9). Catalysed by UTP--glucose-1-phosphate uridylyltransferase: galU (HU752_012985).
N-Acetyl-alpha-D-glucosamine 1-phosphate => UDP-N-acetyl-alpha-D-glucosamine. UTP + N-Acetyl-alpha-D-glucosamine 1-phosphate <=> Diphosphate + UDP-N-acetyl-alpha-D-glucosamine (R00416, EC 2.7.7.23). Catalysed by bifunctional UDP-N-acetylglucosamine pyrophosphorylase / glucosamine-1-phosphate N-acetyltransferase: glmU (HU752_000960).

This pathway is O-Antigen nucleotide sugar biosynthesis - Pseudomonas vanderleydeniana.
KEGG pathway pvw00541
Class: Metabolism > Glycan biosynthesis and metabolism

[Modules complete in this genome]
CMP-KDO biosynthesis, ribulose-5P => CMP-KDO (M00063)
dTDP-L-Rha biosynthesis, Glc-1P => dTDP-L-Rha (M00793)
UDP-ManNAcA biosynthesis, UDP-GlcNAc => UDP-ManNAcA (M01014)
